DTTP biosynthesis in Protopolystoma xenopodis

Class: Pyrimidine metabolism. Proteins placed by automatic annotation (unreviewed entries).

Other members. Genes: PXEA_LOCUS12083 (A0A3S5A3A6)
